Target: Cdc16
Organism: Rattus norvegicus (translated from human by orthology)
Identifier: Q4V884

Regulation collected from pathway and interaction resources:
1. Phosphorylation at Ser560 by Cdk1 [HPRD, KEA, PhosphoSite, SIGNOR, phosphoELM; PMID 14657031, 16964243]